Organism: Escherichia coli Nissle 1917
Source: ECOL316435-WGSCyc 22.0 (computationally predicted pathway/genome database)

Steps:
1. 5-phospho-α-D-ribose 1-diphosphate + L-glutamine + H2O => 5-phospho-β-D-ribosyl-amine + diphosphate + L-glutamate (EC 2.4.2.14)
   enzyme: Amidophosphoribosyltransferase, encoded by GNBM-310
2. 5-phospho-β-D-ribosyl-amine + ATP + glycine => H+ + ADP + phosphate + 5-phospho-ribosyl-glycineamide (EC 6.3.4.13)
   enzyme: Phosphoribosylamine--glycine ligase, encoded by GNBM-4530
3. 5-phospho-ribosyl-glycineamide + formate + ATP => H+ + 5'-phosphoribosyl-N-formylglycineamide + ADP + phosphate (EC 2.1.2)
   enzyme: Phosphoribosylglycinamide formyltransferase 2, encoded by GNBM-888
4. ATP + 5'-phosphoribosyl-N-formylglycineamide + L-glutamine + H2O => H+ + L-glutamate + ADP + phosphate + 5-phosphoribosyl-N-formylglycineamidine (EC 6.3.5.3)
   enzyme: Phosphoribosylformylglycinamidine synthase,synthetase subunit, encoded by GNBM-528, GNBM-529
5. ATP + 5-phosphoribosyl-N-formylglycineamidine => H+ + ADP + phosphate + 5-amino-1-(5-phospho-D-ribosyl)imidazole (EC 6.3.3.1)
   enzyme: Phosphoribosylformylglycinamidine cyclo-ligase, encoded by GNBM-469
6. 5-amino-1-(5-phospho-D-ribosyl)imidazole + ATP + bicarbonate => 2 H+ + N5-carboxyaminoimidazole ribonucleotide + ADP + phosphate (EC 6.3.4.18)
   no enzyme is linked to this step in the database
7. N5-carboxyaminoimidazole ribonucleotide => 5-amino-1-(5-phospho-D-ribosyl)imidazole-4-carboxylate (EC 5.4.99.18)
   no enzyme is linked to this step in the database
8. ATP + 5-amino-1-(5-phospho-D-ribosyl)imidazole-4-carboxylate + L-aspartate => H+ + ADP + phosphate + 5'-phosphoribosyl-4-(N-succinocarboxamide)-5-aminoimidazole (EC 6.3.2.6)
   enzyme: Phosphoribosylaminoimidazole-succinocarboxamide synthase, encoded by GNBM-457
9. 5'-phosphoribosyl-4-(N-succinocarboxamide)-5-aminoimidazole => fumarate + aminoimidazole carboxamide ribonucleotide (EC 4.3.2.2)
   enzyme: Adenylosuccinate lyase, encoded by GNBM-3867
10. 10-formyl-tetrahydrofolate + aminoimidazole carboxamide ribonucleotide => tetrahydrofolate + phosphoribosyl-formamido-carboxamide (EC 2.1.2.3)
   enzyme: IMP cyclohydrolase, encoded by GNBM-4529
11. phosphoribosyl-formamido-carboxamide => IMP + H2O (EC 3.5.4.10)
   enzyme: IMP cyclohydrolase, encoded by GNBM-4529
12. L-aspartate + IMP + GTP => 2 H+ + adenylo-succinate + phosphate + GDP (EC 6.3.4.4)
   enzyme: Adenylosuccinate synthetase, encoded by GNBM-2750
13. adenylo-succinate => fumarate + AMP (EC 4.3.2.2)
   enzyme: Adenylosuccinate lyase, encoded by GNBM-3867
14. AMP + ATP => 2 ADP (EC 2.7.4.3)
   enzyme: Adenylate kinase, encoded by GNBM-1594
15. 4 H+ [out] + phosphate [in] + ADP [in] <=> 3 H+ [in] + H2O [in] + ATP [in] (EC 3.6.3.14)
   enzyme: ATP synthase delta chain, encoded by GNBM-2355, GNBM-2248
   enzyme: ATP synthase alpha chain, encoded by GNBM-2354
   enzyme: ATP synthase A chain, encoded by GNBM-2358
   enzyme: ATP synthase beta chain, encoded by GNBM-2352
   enzyme: ATP synthase B chain, encoded by GNBM-2356
   enzyme: ATP synthase C chain, encoded by GNBM-2357
   enzyme: ATP synthase epsilon chain, encoded by GNBM-2351
   enzyme: ATP synthase gamma chain, encoded by GNBM-2353
   enzyme: Flagellum-specific ATP synthase FliI, encoded by GNBM-1034
16. ADP + a reduced thioredoxin <=> dADP + an oxidized thioredoxin + H2O (EC 1.17.4.1)
   enzyme: Ribonucleotide reductase of class Ia (aerobic),alpha subunit, encoded by GNBM-233
   enzyme: Ribonucleotide reductase of class Ia (aerobic),beta subunit, encoded by GNBM-234
   enzyme: Ribonucleotide reductase of class Ib (aerobic),alpha subunit, encoded by GNBM-4216
   enzyme: Ribonucleotide reductase of class Ib (aerobic),beta subunit, encoded by GNBM-4217
17. ADP + a reduced NrdH glutaredoxin-like protein => dADP + an oxidized NrdH glutaredoxin-like protein + H2O (EC 1.17.4.1)
   enzyme: Ribonucleotide reductase of class Ib (aerobic),beta subunit, encoded by GNBM-4217
   enzyme: Ribonucleotide reductase of class Ib (aerobic),alpha subunit, encoded by GNBM-4216
   enzyme: Ribonucleotide reductase of class Ia (aerobic),beta subunit, encoded by GNBM-234
   enzyme: Ribonucleotide reductase of class Ia (aerobic),alpha subunit, encoded by GNBM-233
18. dADP + ATP => dATP + ADP (EC 2.7.4.6)
   enzyme: Nucleoside diphosphate kinase, encoded by GNBM-492
   follows step 16
19. ATP + a reduced flavodoxin => dATP + an oxidized flavodoxin + H2O (EC 1.17.4.2)
   enzyme: Ribonucleotide reductase of class III (anaerobic), large subunit, encoded by GNBM-2815
20. IMP + H2O + NAD+ => XMP + NADH + H+ (EC 1.1.1.205)
   enzyme: Inosine-5'-monophosphate dehydrogenase, encoded by GNBM-479
21. XMP + H2O + L-glutamine + ATP => 2 H+ + L-glutamate + GMP + diphosphate + AMP (EC 6.3.5.2)
   enzyme: GMP synthase [glutamine-hydrolyzing],amidotransferase subunit, encoded by GNBM-478
   enzyme: Predicted glutamine amidotransferase, encoded by GNBM-3460
22. GMP + ATP => GDP + ADP (EC 2.7.4.8)
   enzyme: Guanylate kinase, encoded by GNBM-2240
   enzyme: ATP-binding protein PhnN; Guanylate kinase, encoded by GNBM-2664
23. GDP + ATP => GTP + ADP (EC 2.7.4.6)
   no enzyme is linked to this step in the database
24. GDP + a reduced thioredoxin => dGDP + an oxidized thioredoxin + H2O (EC 1.17.4.1)
   enzyme: Ribonucleotide reductase of class Ia (aerobic),beta subunit, encoded by GNBM-234
   enzyme: Ribonucleotide reductase of class Ib (aerobic),alpha subunit, encoded by GNBM-4216
   enzyme: Ribonucleotide reductase of class Ia (aerobic),alpha subunit, encoded by GNBM-233
   enzyme: Ribonucleotide reductase of class Ib (aerobic),beta subunit, encoded by GNBM-4217
25. GDP + a reduced NrdH glutaredoxin-like protein => dGDP + an oxidized NrdH glutaredoxin-like protein + H2O (EC 1.17.4.1)
   enzyme: Ribonucleotide reductase of class Ib (aerobic),alpha subunit, encoded by GNBM-4216
   enzyme: Ribonucleotide reductase of class Ia (aerobic),beta subunit, encoded by GNBM-234
   enzyme: Ribonucleotide reductase of class Ib (aerobic),beta subunit, encoded by GNBM-4217
   enzyme: Ribonucleotide reductase of class Ia (aerobic),alpha subunit, encoded by GNBM-233
26. dGDP + ATP => dGTP + ADP (EC 2.7.4.6)
   no enzyme is linked to this step in the database
   follows step 24
27. GTP + a reduced flavodoxin => dGTP + an oxidized flavodoxin + H2O (EC 1.17.4.2)
   enzyme: Ribonucleotide reductase of class III (anaerobic), large subunit, encoded by GNBM-2815

Genes (32): GNBM-310, GNBM-4530, GNBM-888, GNBM-528, GNBM-529, GNBM-469, GNBM-457, GNBM-3867, GNBM-4529, GNBM-2750, GNBM-1594, GNBM-2355, GNBM-2354, GNBM-2358, GNBM-2352, GNBM-2356, GNBM-2357, GNBM-2248, GNBM-2351, GNBM-2353, GNBM-1034, GNBM-233, GNBM-234, GNBM-4216, GNBM-4217, GNBM-492, GNBM-2815, GNBM-479, GNBM-478, GNBM-3460, GNBM-2240, GNBM-2664

Pathway name: superpathway of purine nucleotides de novo biosynthesis II

Identifier: DENOVOPURINE2-PWY
Pathway class: Purine Nucleotides De Novo Biosynthesis
Sub-pathways: superpathway of guanosine nucleotides de novo biosynthesis II; superpathway of adenosine nucleotides de novo biosynthesis II; inosine-5'-phosphate biosynthesis I; 5-aminoimidazole ribonucleotide biosynthesis II
Linked pathways: glycine -> glycine biosynthesis I; L-aspartate -> aspartate biosynthesis; 5-amino-1-(5-phospho-D-ribosyl)imidazole -> superpathway of thiamin diphosphate biosynthesis I
Evidence: computational
